L-tyrosine biosynthesis in Erwinia billingiae Eb661

Class: Amino-acid biosynthesis. Proteins placed by automatic annotation (unreviewed entries).

Sub-pathway: (4-hydroxyphenyl)pyruvate from prephenate (NAD(+) route)
Step 1 of 1: prephenate dehydrogenase (EC 1.3.1.12); chorismate mutase (EC 5.4.99.5). Genes: tyrA (EbC_34660, D8MVZ0)
  prephenate + NAD(+) = 3-(4-hydroxyphenyl)pyruvate + CO2 + NADH [RHEA:13869]
  chorismate = prephenate [RHEA:13897]
